A KEGG organism pathway
Organism: Marinomonas mediterranea (Prokaryotes > Bacteria > other Gammaproteobacteria > Marinomonas)
Derived from the reference map by orthology, which does not show that the pathway is active here.
Only part of this genome's gene assignments is listed here.

## Reactions
  Glycine <=> L-Serine. 5,10-Methylenetetrahydrofolate + Glycine + H2O <=> Tetrahydrofolate + L-Serine (R00945, EC 2.1.2.1). Catalysed by glycine hydroxymethyltransferase: Marme_2177.

Name of this pathway: Cyanoamino acid metabolism - Marinomonas mediterranea
KEGG pathway mme00460
Class: Metabolism > Metabolism of other amino acids
